A KEGG organism pathway
Organism: Acetivibrio saccincola (Prokaryotes > Bacteria > Clostridia > Acetivibrio)
The steps and any description are KEGG's general ones. This genome's genes are matched to them by orthology.

Genes:
- HVS_09480: preprotein translocase subunit SecD [K03072]
- HVS_09475: preprotein translocase subunit SecF [K03074]
- HVS_13210: preprotein translocase subunit SecE [K03073]
- HVS_11810: preprotein translocase subunit SecG [K03075]
- HVS_15295: preprotein translocase subunit SecY [K03076]
- HVS_09110: preprotein translocase subunit YajC [K03210]
- misCB (HVS_16440): Membrane protein insertase MisCB precursor [K03217]
- HVS_11465: preprotein translocase subunit SecA [K03070; EC 7.4.2.8]
- ftsY (HVS_08940): Signal recognition particle receptor FtsY [K03110]
- ffh (HVS_08540): Signal recognition particle protein [K03106; EC 3.6.5.4]

Name of this pathway: Bacterial secretion system - Acetivibrio saccincola
KEGG pathway hsc03070
Class: Environmental Information Processing > Membrane transport

Gram-negative bacteria secrete a wide range of proteins whose functions include biogenesis of organelles, such as pilli and flagella, nutrient acquisition, virulence, and efflux of drugs and other toxins. Six distinct secretion systems have been shown to mediate protein export through the inner and outer membranes of Gram-negative bacteria. These pathways are highly conserved throughout the Gram-negative bacterial species. In Gram-positive bacteria, secreted proteins are commonly translocated across the single membrane by the Sec pathway or the two-arginine (Tat) pathway.
